# Vesicle trafficking > post-Golgi trafficking > vesicle tethering > RAB-GTPase activities > A-class RAB GTPase

Organism: Schrenkiella parvula
Source: MapMan bin assignment (PLAZA 5.0)

Genes assigned to this bin (25):
Sp1g01090, Sp1g04620, Sp1g05160, Sp1g06150, Sp1g08240, Sp1g15060, Sp1g16190, Sp1g24800, Sp2g10620, Sp2g12250, Sp2g18460, Sp2g28370, Sp3g06330, Sp3g10400, Sp3g13260, Sp4g01420, Sp4g14080, Sp4g16300, Sp5g14900, Sp5g28810, Sp6g20840, Sp6g33100, Sp7g15600, Sp7g17500, Sp7g35880

Identifier: 22.3.4.1.1
Parent bin: Vesicle trafficking > post-Golgi trafficking > vesicle tethering > RAB-GTPase activities
